# Propanoyl-CoA Degradation (SMP0479363, PW501334)

Organism: Morganella morganii subsp. morganii KT
Category: Metabolite Pathway / Metabolic
Propagated by homology from SMP0002069

## Description
The degradation of propanoyl-CoA starts with propanoyl-CoA undergoing a decarboxylase reaction by reacting with hydrogen carbonate and ATP resulting in the release of a phosphate, an ADP, a hydrogen ion and an S-methylmalonyl-CoA. This compound in turn reacts through an epimerase reaction resulting in the release of a R-methylmalonyl-CoA. This compound in turn can undergo a reversible reaction through a methylmalonyl-CoA mutase resulting in the release of a succinyl-CoA. This compound can be converted back to R-methylmalonyl-CoA through a methylmalonyl-CoA mutase. Methylmalonyl-CoA can then be converted into propanoyl-CoA through a methylmalonyl CoA decarboxylase . This compound in turn reacts with a succinate through a propionyl-CoA succinate CoA transferase resulting in the release of a propanoate and a succinyl-CoA.

## Genes in the diagram
glmS, menB, MU9_1223

## Compounds and other labels in the diagram
Adenosine diphosphate; Adenosine triphosphate; Adenosylcobalamin; Carbon dioxide; Hydrogen carbonate; Hydrogen Ion; Phosphate; Propionic acid; Propionyl-CoA; Protein; R-Methylmalonyl-CoA; S-Methylmalonyl-CoA; Succinic acid; Succinyl-CoA